Ubiquinone biosynthesis in Pyrodictium delaneyi Su06

Genome GCF_001412615.1 (Crenarchaeota); 3 of 9 orthologous groups present.

- UbiA, 4-hydroxybenzoate polyprenyltransferase (COG0382; EC 2.5.1.39): Pyrde_RS02895 (WP_055408039.1, 295 aa), Pyrde_RS08760 (WP_055410925.1, 312 aa)
  an all-trans-polyprenyl diphosphate + 4-hydroxybenzoate = a 4-hydroxy-3-(all-trans-polyprenyl)benzoate + diphosphate
- UbiD, 3-polyprenyl-4-hydroxybenzoate decarboxylase catalytic subunit (COG0043; EC 4.1.1.98): Pyrde_RS02570 (WP_055407934.1, 434 aa), Pyrde_RS08755 (WP_055409994.1, 486 aa)
  a 4-hydroxy-3-(all-trans-polyprenyl)benzoate + H(+) = a 2-(all-trans-polyprenyl)phenol + CO2
- UbiX, 3-polyprenyl-4-hydroxybenzoate decarboxylase partner subunit (COG0163; EC 2.5.1.129): Pyrde_RS02980 (WP_231656778.1, 182 aa)
  dimethylallyl phosphate + FMNH2 = prenylated FMNH2 + phosphate
Not found in this genome: UbiC (COG3161), UbiH (COG0654), AarF (COG0661), UbiG (COG2227), COQ7 (COG2941), COQ4 (COG5031)
